MapMan bin: RNA biosynthesis > DNA-dependent RNA polymerase complexes > RNA polymerase V complex > subunit NRPE5
Species: Cucumis sativus
Database: MapMan bin assignment (MapMan store resource 536)
Identifier: 15.1.5.5
Parent bin: RNA biosynthesis > DNA-dependent RNA polymerase complexes > RNA polymerase V complex

Genes assigned to this bin (1):
- csav3_3g040420
